Phosphatidylethanolamine biosynthesis in Leishmania infantum

Class: Phospholipid metabolism. Proteins placed by automatic annotation (unreviewed entries).

Sub-pathway: phosphatidylethanolamine from ethanolamine
Step 2 of 3: ethanolamine-phosphate cytidylyltransferase (EC 2.7.7.14). Genes: LINJ_32_0940 (A4I7Q5)
  phosphoethanolamine + CTP + H(+) = CDP-ethanolamine + diphosphate [RHEA:24592]

Not placed at a step:
Other members. Genes: LINJ_18_1310 (A4HY04), LINJ_35_4660 (A4IBZ9)
